Citric Acid Cycle in Mycolicibacterium vanbaalenii PYR-1
Subsystem of KBase model GCF_000015305.1, a genome-scale metabolic model of Mycolicibacterium vanbaalenii PYR-1. It holds 3 reactions and 8 genes.
The model file names no subsystems; reactions are grouped by the subsystem or pathway that their identifiers have in BiGG, VMH, KEGG or MetaCyc, so a group may be only a fragment of its pathway.

reaction | equation | compartment | EC | gene rule | PMID
fumarate reductase | Fumarate + 2-Demethylmenaquinol 8 <-> Succinate + 2-Demethylmenaquinone 8 | cytosol | 1.3.99.1 | (MVAN_RS07990 and MVAN_RS01445 and MVAN_RS02465) or (MVAN_RS08000 and MVAN_RS07995) or (MVAN_RS07990 and MVAN_RS07985 and MVAN_RS02465 and MVAN_RS01440 and MVAN_RS01445) | -
fumarate reductase | Fumarate + Menaquinol 8 <-> Succinate + Menaquinone 8 | cytosol | 1.3.99.1 | (MVAN_RS07990 and MVAN_RS01445 and MVAN_RS02465) or (MVAN_RS08000 and MVAN_RS07995) or (MVAN_RS07985 and MVAN_RS07990 and MVAN_RS02465 and MVAN_RS01440 and MVAN_RS01445) | -
Malate dehydrogenase (menaquinone 8 as acceptor) | L-Malate + Menaquinone 8 -> Oxaloacetate + Menaquinol 8 | cytosol | 1.1.99.16 | MVAN_RS11530 | -

Genes: MVAN_RS07990, MVAN_RS01445, MVAN_RS02465, MVAN_RS08000, MVAN_RS07995, MVAN_RS07985, MVAN_RS01440, MVAN_RS11530